Organism: Capsicum annuum
Source: MapMan bin assignment (PLAZA 5.0)

Genes assigned to this bin (9):
CAN.G1491.3, CAN.G1645.9, CAN.G473.91, CAN.G48.29, CAN.G492.60, CAN.G623.78, CAN.G855.43, CAN.G907.24, CAN.G969.3

MapMan bin: Solute transport > carrier-mediated transport > anion channel / anion:proton antiporter (CLC)
Identifier: 24.2.15
Parent bin: Solute transport > carrier-mediated transport
